Organism: Inmirania thermothiophila. Proteins placed by automatic annotation (unreviewed entries).

Sub-pathway: UMP from uracil
Step 1 of 1: uracil phosphoribosyltransferase (EC 2.4.2.9). Genes: upp (EDC57_1865, A0A3N1Y1G4)
  UMP + diphosphate = 5-phospho-alpha-D-ribose 1-diphosphate + uracil [RHEA:13017]

Pathway: UMP biosynthesis via salvage pathway (pyrimidine metabolism) in Inmirania thermothiophila.
